# D-Amino acid metabolism - Prodigiosinella confusarubida ATCC 39006
KEGG pathway serq00470
Organism: Prodigiosinella confusarubida ATCC 39006 (Prokaryotes > Bacteria > Enterobacteria > Prodigiosinella)
Projected from a reference pathway through KEGG orthologs, so not all of it need apply to this organism.
Class: Metabolism > Metabolism of other amino acids

[Reactions]
D-Ornithine <=> 5-Amino-2-oxopentanoic acid. D-Ornithine + 2-Oxo acid <=> 5-Amino-2-oxopentanoic acid + D-Amino acid (R02459, EC 2.6.1.21). Catalysed by D-alanine transaminase: CWC46_09975.
D-Arginine <=> 5-Guanidino-2-oxopentanoate. D-Arginine + 2-Oxo acid <=> 5-Guanidino-2-oxopentanoate + D-Amino acid (R02924, EC 2.6.1.21). Catalysed by D-alanine transaminase: CWC46_09975.
L-Arginine <=> D-Arginine (R00567, EC 5.1.1.10). Catalysed by amino-acid racemase: CWC46_18430.
L-Alanine <=> D-Alanine (R00401, EC 5.1.1.1). Catalysed by alanine racemase: alr (CWC46_06615).
D-Alanine <=> Pyruvate. D-Alanine + 2-Oxoglutarate <=> Pyruvate + D-Glutamate (R01148, EC 2.6.1.21). Catalysed by D-alanine transaminase: CWC46_09975.
D-Alanine => D-Alanyl-D-alanine. ATP + 2 D-Alanine <=> ADP + Orthophosphate + D-Alanyl-D-alanine (R01150, EC 6.3.2.4). Catalysed by D-alanine-D-alanine ligase: ddl (CWC46_06170), CWC46_21330.
D-Alanine <=> Pyruvate. D-Amino acid + Pyruvate <=> 2-Oxo acid + D-Alanine (R01344, EC 2.6.1.21). Catalysed by D-alanine transaminase: CWC46_09975.
D-Alanine => O-D-Alanyl-poly(ribitol phosphate). ATP + D-Alanine + Poly(ribitol phosphate) <=> AMP + Diphosphate + O-D-Alanyl-poly(ribitol phosphate) (R02718, EC 6.1.1.13). Catalysed by D-alanine--poly(phosphoribitol) ligase subunit 1: CWC46_16200, CWC46_16205.
L-Aspartate <=> D-Aspartate (R00491, EC 5.1.1.13). Catalysed by aspartate racemase: CWC46_17430.
L-Glutamine <=> D-Glutamine (R00579, EC 5.1.1.10). Catalysed by amino-acid racemase: CWC46_18430.
D-Glutamate => UDP-N-acetylmuramoyl-L-alanyl-D-glutamate. ATP + UDP-N-acetylmuramoyl-L-alanine + D-Glutamate <=> ADP + Orthophosphate + UDP-N-acetylmuramoyl-L-alanyl-D-glutamate (R02783, EC 6.3.2.9). Catalysed by UDP-N-acetylmuramoylalanine--D-glutamate ligase: CWC46_06150.
D-Glutamate => N-Acetyl-D-glutamate. D-Glutamate + Acetyl-CoA <=> N-Acetyl-D-glutamate + CoA (R13096, EC 2.3.1.-). Catalysed by D-glutamate N-acetyltransferase: CWC46_01735, CWC46_09985.
N-Acetyl-D-glutamate <=> N-Acetyl-L-glutamate (R13097, EC 5.1.1.25). Catalysed by L-Ala-D/L-Glu epimerase / N-acetyl-D-glutamate racemase: CWC46_09980, CWC46_01730.
L-Glutamate <=> D-Glutamate (R00260, EC 5.1.1.3). Catalysed by glutamate racemase: CWC46_03635.
L-Serine <=> D-Serine (R00589, EC 5.1.1.10). Catalysed by amino-acid racemase: CWC46_18430.
L-Ornithine <=> D-Ornithine (R00672, EC 5.1.1.10). Catalysed by amino-acid racemase: CWC46_18430.
D-Phenylalanine => Phenylpyruvate. D-Phenylalanine + H2O + Quinone <=> Phenylpyruvate + Ammonia + Hydroquinone (R01374, EC 1.4.5.1). Catalysed by D-amino-acid dehydrogenase: CWC46_14075.
D-Phenylalanine <=> Phenylpyruvate. D-Phenylalanine + 2-Oxoglutarate <=> Phenylpyruvate + D-Glutamate (R01582, EC 2.6.1.21). Catalysed by D-alanine transaminase: CWC46_09975.
L-Cysteine <=> D-Cysteine (R00903, EC 5.1.1.10). Catalysed by amino-acid racemase: CWC46_18430.
LL-2,6-Diaminoheptanedioate <=> meso-2,6-Diaminoheptanedioate (R02735, EC 5.1.1.7). Catalysed by diaminopimelate epimerase: CWC46_04085.
meso-2,6-Diaminoheptanedioate => L-Lysine. meso-2,6-Diaminoheptanedioate <=> L-Lysine + CO2 (R00451, EC 4.1.1.20). Catalysed by diaminopimelate decarboxylase: CWC46_06710, CWC46_06835, CWC46_16230, lysA (CWC46_17320).
L-Lysine <=> D-Lysine (R00460, EC 5.1.1.10). Catalysed by amino-acid racemase: CWC46_18430.
D-Lysine => 6-Amino-2-oxohexanoate. D-Lysine + 2-Oxo acid <=> 6-Amino-2-oxohexanoate + D-Amino acid (R02851, EC 2.6.1.21). Catalysed by D-alanine transaminase: CWC46_09975.

[Compounds on the reference map, across all species]
Pyruvate; L-Glutamate; 2-Oxoglutarate; Oxaloacetate; Glycine; L-Alanine; L-Lysine; L-Aspartate; L-Arginine; L-Glutamine; L-Serine; L-Methionine; L-Ornithine; L-Phenylalanine; Acetaldehyde; L-Cysteine; D-Alanine; Putrescine; L-Histidine; L-Proline; Phenylpyruvate; L-Threonine; D-Glutamate; D-Aspartate; 5-Aminopentanoate; 2,5-Dioxopentanoate; D-Ornithine; N-Acetyl-L-glutamate; LL-2,6-Diaminoheptanedioate; meso-2,6-Diaminoheptanedioate; UDP-N-acetylmuramoyl-L-alanyl-D-glutamate; D-Lysine; D-Serine; D-Proline; D-Arginine; D-Cysteine; D-Glutamine; D-Threonine; D-Methionine; D-Alanyl-D-alanine; 5-Amino-2-oxopentanoic acid; Hydroxyproline; 4-Methylthio-2-oxobutanoic acid; Bacitracin; Cadaverine; D-Lombricine; 5-Oxo-D-proline; D-Phenylalanine; N-Phospho-D-lombricine; 6-Amino-2-oxohexanoate; 2-Amino-4-oxopentanoic acid; cis-4-Hydroxy-D-proline; 1-Pyrroline-2-carboxylate; 5-Guanidino-2-oxopentanoate; 5-D-Glutamyl-D-glutamyl-peptide; (2R,4S)-2,4-Diaminopentanoate; O-D-Alanyl-poly(ribitol phosphate); 1-Pyrroline-4-hydroxy-2-carboxylate; D-Alanyl-alanyl-poly(glycerolphosphate); (2R,5S)-2,5-Diaminohexanoate; N-Acetyl-D-phenylalanine; 2-Amino-5-oxohexanoate; Linatine; 2-Oxo-4-hydroxy-5-aminovalerate; Pyrrole-2-carboxylate; D-Histidine; Staphylopine; (2S)-2-Amino-4-{[(1R)-1-carboxy-2-(1H-imidazol-4-yl)ethyl]amino}butanoate; N-Acetyl-D-glutamate

[Related pathways]
Glycolysis / Gluconeogenesis; Citrate cycle (TCA cycle); Alanine, aspartate and glutamate metabolism; Glycine, serine and threonine metabolism; Cysteine and methionine metabolism; Lysine biosynthesis; Lysine degradation; Arginine and proline metabolism; Histidine metabolism; Phenylalanine metabolism; Peptidoglycan biosynthesis; Pyruvate metabolism
